One subsystem of 1380685.3 (emmamglass/ProbioticsAndWomensHealth), a genome-scale metabolic model of Kroppenstedtia pulmonis: 8 reactions and 13 genes.
The model file names no subsystems; reactions are grouped by the subsystem or pathway that their identifiers have in BiGG, VMH, KEGG or MetaCyc, so a group may be only a fragment of its pathway.
Gene identifiers with a prefix, such as plw:D5F53_09795, appear to be sequence matches in KEGG and can belong to other species.

reaction | equation | compartment | EC | gene rule | PMID
Hexokinase | D-Glucose + ATP <-> ADP + H+ + D-glucose-6-phosphate | cytosol | 2.7.1.1, 2.7.1.2 | plw:D5F53_09795 or jas:FJQ89_01375 or kpul:GXN76_01210 | -
Myo-Inositol-1(Or 4)-Monophosphatase | Inositol 3-phosphate + H2O -> Phosphate + L-Inositol | cytosol | 3.1.3.25 | kpul:GXN76_03845 or eat:EAT1b_2794 | -
myo-Inositol:NAD+ 2-oxidoreductase | L-Inositol + NAD <-> 2-Inosose + NADH + H+ | cytosol | 1.1.1.18 | tma:TM0414 | -
Dttp:Alpha-D-Glucose-1-Phosphate Thymidylyltransferase | Glucose-1-phosphate + TTP <-> PPi + dTDPglucose | cytosol | 2.7.7.24 | kpul:GXN76_08165 | -
Dtdp-Glucose 4,6-Dehydratase | dTDPglucose -> dTDP-4-oxo-6-deoxy-D-glucose + H2O | cytosol | 4.2.1.46 | kpul:GXN76_08160 or sir:SiRe_0840 | -
dTDP-4-dehydro-6-deoxy-D-glucose 3,5-epimerase | dTDP-4-oxo-6-deoxy-D-glucose <-> dTDP-4-oxo-L-rhamnose | cytosol | 5.1.3.13 | kpul:GXN76_08150 | -
Dtdp-4-Dehydrorhamnose Reductase | dTDP-4-oxo-L-rhamnose + NADPH + H+ <-> dTDP-rhamnose + NADP | cytosol | 1.1.1.133 | kpul:GXN76_08155 or vvm:VVMO6_02769 | -
ATP:streptomycin 6-phosphotransferase | Streptomycin + ATP <-> Streptomycin 6-phosphate + ADP + H+ | cytosol | 2.7.1.72 | fpn:ABE65_010590 | -

Subsystem: Streptomycin biosynthesis